GMP biosynthesis via salvage pathway in Roseivivax halodurans JCM 10272

Class: Purine metabolism. Proteins placed by automatic annotation (unreviewed entries).

Sub-pathway: GMP from guanine
Step 1 of 1: hypoxanthine phosphoribosyltransferase (EC 2.4.2.8); xanthine phosphoribosyltransferase (EC 2.4.2.22). Genes: gpt (OCH239_01740, X7EKX9)
  GMP + diphosphate = guanine + 5-phospho-alpha-D-ribose 1-diphosphate [RHEA:25424]
  IMP + diphosphate = hypoxanthine + 5-phospho-alpha-D-ribose 1-diphosphate [RHEA:17973]
  XMP + diphosphate = xanthine + 5-phospho-alpha-D-ribose 1-diphosphate [RHEA:10800]
